Lipoprotein biosynthesis (signal peptide cleavage) in Flagellimonas oceani

Class: Protein modification. Proteins placed by automatic annotation (unreviewed entries).

Other members. Genes: lspA (GVT53_15970, A0A6G7J5F1)
